Organism: Serratia marcescens subsp. marcescens Db11
Category: Metabolite Pathway / Metabolic
Propagated by homology from SMP0000925

Summary
The biosynthesis of folic acid begins as a product of purine nucleotides de novo biosynthesis pathway. Purine nucleotides are involved in a reaction with water through a GTP cyclohydrolase 1 protein complex, resulting in a hydrogen ion, formic acid and 7,8-dihydroneopterin 3-triphosphate. The latter compound is dephosphorylated through a dihydroneopterin triphosphate pyrophosphohydrolase resulting in the release of a pyrophosphate, hydrogen ion and 7,8-dihydroneopterin 3-phosphate. The latter product reacts with water spontaneously resulting in the release of a phosphate and a 7,8 -dihydroneopterin. 7,8 -dihydroneopterin reacts with a dihydroneopterin aldolase, releasing a glycoaldehyde and 6-hydroxymethyl-7,9-dihydropterin. Continuing, 6-hydroxymethyl-7,9-dihydropterin is phosphorylated with a ATP-driven 6-hydroxymethyl-7,8-dihydropterin pyrophosphokinase resulting in a (2-amino-4-hydroxy-7,8-dihydropteridin-6-yl)methyl diphosphate. Chorismate is metabolized by reacting with L-glutamine through a 4-amino-4-deoxychorismate synthase resulting in L-glutamic acid and 4-amino-4-deoxychorismate. The latter product is then catalyzed via an aminodeoxychorismate lyase resulting in pyruvic acid, hydrogen ion and p-aminobenzoic acid. (2-amino-4-hydroxy-7,8-dihydropteridin-6-yl)methyl diphosphate and p-aminobenzoic acid react with the help of a dihydropteroate synthase resulting in pyrophosphate and 7,8-dihydropteroic acid. This compound then reacts with L-glutamic acid through an ATP driven bifunctional folylpolyglutamate synthease / dihydrofolate synthease resulting in a 7,8-dihydrofolate monoglutamate. 7,8-dihydrofolate monoglutamate is then reduced via a NADPH mediated dihydrofolate reductase resulting in a tetrahydrofate which will continue and become a metabolite of the folate pathway

Proteins
UDP-N-acetylmuramoyl-L-alanyl-D-glutamate--2,6-diaminopimelate ligase; GTP cyclohydrolase 1; 7,8-dihydroneopterin aldolase; 2-amino-4-hydroxy-6-hydroxymethyldihydropteridine pyrophosphokinase; Dihydropteroate synthase; Aminodeoxychorismate lyase; Anthranilate synthase component 1; Reductase; Dihydrofolate reductase

Genes in the diagram
murE, folE, nudB, folB, folK, folP, pabC, trpE, pabA, SMDB11_1838

Compounds and other labels in the diagram
(2-amino-4-hydroxy-7,8-dihydropteridin-6-yl)methyl diphosphate; 4-amino-4-deoxychorismate; 6-hydroxymethyl-7,8-dihydropterin; 7,8-dihydrofolate monoglutamate; 7,8-Dihydroneopterin; 7,8-dihydroneopterin 3'-phosphate; 7,8-dihydroneopterin 3'-triphosphate; 7,8-Dihydropteroic acid; Adenosine diphosphate; Adenosine monophosphate; Adenosine triphosphate; Anthranilate synthase component 1; Chorismate; Formic acid; Glycolaldehyde; Guanosine triphosphate; Hydrogen Ion; L-Glutamic acid; L-Glutamine; Magnesium; NADP; NADPH; p-Aminobenzoic acid; Phosphate; Potassium; Pyrophosphate; Pyruvic acid; Tetrahydrofolic acid; UDP-N-acetylmuramoyl-L-alanyl-D-glutamate--2,6-diaminopimelate ligase; Water

Reactions among these elements
1. 4-amino-4-deoxychorismate => Pyruvic acid + Hydrogen Ion + p-Aminobenzoic acid; enzyme:  aminodeoxychorismate lyase, aminodeoxychorismate lyase, aminodeoxychorismate lyase 
2. (2-amino-4-hydroxy-7,8-dihydropteridin-6-yl)methyl diphosphate + p-Aminobenzoic acid => Pyrophosphate + 7,8-Dihydropteroic acid; enzyme: dihydropteroate synthase
3. 7,8-dihydrofolate monoglutamate + Hydrogen Ion + NADPH => NADP + Tetrahydrofolic acid; enzyme: dihydrofolate reductase

Pathway: Folate Biosynthesis (SMP0439637)